A KEGG organism pathway
Organism: Helcobacillus massiliensis (Prokaryotes > Bacteria > Actinomycetota > Helcobacillus)
Genes are placed on KEGG's reference pathway by orthology. The organism may not use every step.
Only part of this genome's gene assignments is listed here.

[Reactions]
* 5-Oxopentanoate <=> Glutarate. 5-Oxopentanoate + NAD+ + H2O <=> Glutarate + NADH + H+ (R02401, EC 1.2.1.20). Catalysed by succinate-semialdehyde dehydrogenase / glutarate-semialdehyde dehydrogenase: R3I40_11135.
* Glutaryl-CoA => Crotonoyl-CoA. Glutaryl-CoA + Electron-transferring flavoprotein <=> Crotonoyl-CoA + Reduced electron-transferring flavoprotein + CO2 (R02488, EC 1.3.8.6). Catalysed by glutaryl-CoA dehydrogenase: R3I40_09575.
* Acetoacetyl-CoA => Acetyl-CoA. 2 Acetyl-CoA <=> CoA + Acetoacetyl-CoA (R00238, EC 2.3.1.9). Catalysed by acetyl-CoA C-acetyltransferase: R3I40_07395, R3I40_09580.
* Enzyme N6-(dihydrolipoyl)lysine => Enzyme N6-(lipoyl)lysine. Enzyme N6-(dihydrolipoyl)lysine + NAD+ <=> Enzyme N6-(lipoyl)lysine + NADH + H+ (R07618, EC 1.8.1.4). Catalysed by dihydrolipoyl dehydrogenase: lpdA (R3I40_05230).
* 4-Trimethylammoniobutanal => 4-Trimethylammoniobutanoate. 4-Trimethylammoniobutanal + NAD+ + H2O <=> 4-Trimethylammoniobutanoate + NADH + H+ (R03283, EC 1.2.1.3). Catalysed by aldehyde dehydrogenase (NAD+): R3I40_11080.

Name of this pathway: Lysine degradation - Helcobacillus massiliensis
KEGG pathway hmm00310
Class: Metabolism > Amino acid metabolism
